A KEGG organism pathway
Organism: Salinisphaera sp. LB1 (Prokaryotes > Bacteria > other Gammaproteobacteria > Salinisphaera)
Derived from the reference map by orthology, which does not show that the pathway is active here.

## Reactions
* di-trans,poly-cis-Undecaprenyl diphosphate => di-trans,poly-cis-Undecaprenyl phosphate. di-trans,poly-cis-Undecaprenyl diphosphate + H2O <=> di-trans,poly-cis-Undecaprenyl phosphate + Orthophosphate (R05627, EC 3.6.1.27). Catalysed by undecaprenyl-diphosphatase: SALB1_0583.

This pathway is Teichoic acid biosynthesis - Salinisphaera sp. LB1.
KEGG pathway saln00552
Class: Metabolism > Glycan biosynthesis and metabolism
